Organism: Hordeum vulgare
Source: MapMan bin assignment (PLAZA 5.0)

Genes assigned to this bin (10):
Horvu_MOREX_2H01G329100, Horvu_MOREX_2H01G316300, Horvu_MOREX_5H01G183000, Horvu_MOREX_4H01G235200, Horvu_MOREX_2H01G762800, Horvu_MOREX_4H01G235000, Horvu_MOREX_5H01G042000, Horvu_MOREX_5H01G183300, Horvu_MOREX_6H01G273800, Horvu_MOREX_4H01G230200

MapMan bin: Protein biosynthesis > organelle machinery > mitochondrial ribosome > large ribosomal subunit proteome > component mtRPL14
Identifier: 17.7.1.1.13
Parent bin: Protein biosynthesis > organelle machinery > mitochondrial ribosome > large ribosomal subunit proteome
